MapMan bin: Photosynthesis > photophosphorylation > linear electron flow > ferredoxin-NADP reductase (FNR) activity > ferredoxin-NADP oxidoreductase
Species: Erigeron canadensis
Database: MapMan bin assignment (PLAZA 5.0)
Identifier: 1.1.5.2.1
Parent bin: Photosynthesis > photophosphorylation > linear electron flow > ferredoxin-NADP reductase (FNR) activity

Genes assigned to this bin (1):
- ECA246G2128
